Biotin biosynthesis in Flavobacterium nitrogenifigens

Class: Cofactor biosynthesis. Proteins placed by automatic annotation (unreviewed entries).

Sub-pathway: biotin from 7,8-diaminononanoate
Step 2 of 2: biotin synthase (EC 2.8.1.6). Genes: bioB (SAMN06265220_106115, A0A521F678), bioB (HNP37_004768, A0A7W7J1S5)
  (4R,5S)-dethiobiotin + (sulfur carrier)-SH + 2 reduced [2Fe-2S]-[ferredoxin] + 2 S-adenosyl-L-methionine = (sulfur carrier)-H + biotin + 2 5'-deoxyadenosine + 2 L-methionine + 2 oxidized [2Fe-2S]-[ferredoxin] [RHEA:22060]
